Pathway: Biosynthesis of unsaturated fatty acids - Heterocephalus glaber (naked mole-rat)
KEGG pathway hgl01040
Organism: Heterocephalus glaber (naked mole-rat) (Eukaryotes > Animals > Mammals > Rodents)
The steps and any description are KEGG's general ones. This genome's genes are matched to them by orthology.
Class: Metabolism > Lipid metabolism

beta-Oxidation, peroxisome, VLCFA (module M00861, complete in this genome)
1) (6Z,9Z,12Z,15Z,18Z,21Z)-Tetracosahexaenoyl-CoA => (2E,6Z,9Z,12Z,15Z,18Z,21Z)-Tetracosaheptaenoyl-CoA. (6Z,9Z,12Z,15Z,18Z,21Z)-Tetracosahexaenoyl-CoA + Oxygen <=> (2E,6Z,9Z,12Z,15Z,18Z,21Z)-Tetracosaheptaenoyl-CoA + Hydrogen peroxide (R07934, EC 1.3.3.6). Catalysed by acyl-CoA oxidase: Acox3 (101719939), Acox1 (101705097).
2) (2E,6Z,9Z,12Z,15Z,18Z,21Z)-Tetracosaheptaenoyl-CoA => (3R,6Z,9Z,12Z,15Z,18Z,21Z)-3-Hydroxytetracosahexaenoyl-CoA. (3R,6Z,9Z,12Z,15Z,18Z,21Z)-3-Hydroxytetracosahexaenoyl-CoA <=> (2E,6Z,9Z,12Z,15Z,18Z,21Z)-Tetracosaheptaenoyl-CoA + H2O (R07935, EC 4.2.1.119). Catalysed by (3R)-3-hydroxyacyl-CoA dehydrogenase / 3a,7a,12a-trihydroxy-5b-cholest-24-enoyl-CoA hydratase / enoyl-CoA hydratase 2: Hsd17b4 (101713520).
3) (3R,6Z,9Z,12Z,15Z,18Z,21Z)-3-Hydroxytetracosahexaenoyl-CoA => (6Z,9Z,12Z,15Z,18Z,21Z)-3-Oxotetracosahexaenoyl-CoA. (3R,6Z,9Z,12Z,15Z,18Z,21Z)-3-Hydroxytetracosahexaenoyl-CoA + NAD+ <=> (6Z,9Z,12Z,15Z,18Z,21Z)-3-Oxotetracosahexaenoyl-CoA + NADH + H+ (R07936, EC 1.1.1.-). Catalysed by (3R)-3-hydroxyacyl-CoA dehydrogenase / 3a,7a,12a-trihydroxy-5b-cholest-24-enoyl-CoA hydratase / enoyl-CoA hydratase 2: Hsd17b4.
4) (6Z,9Z,12Z,15Z,18Z,21Z)-3-Oxotetracosahexaenoyl-CoA => (4Z,7Z,10Z,13Z,16Z,19Z)-Docosahexaenoyl-CoA. (4Z,7Z,10Z,13Z,16Z,19Z)-Docosahexaenoyl-CoA + Acetyl-CoA <=> CoA + (6Z,9Z,12Z,15Z,18Z,21Z)-3-Oxotetracosahexaenoyl-CoA (R07937, EC 2.3.1.16, 2.3.1.176). Catalysed by acetyl-CoA acyltransferase 1: Acaa1 (101713505), 101714191; sterol carrier protein 2: Scp2 (101705283).
5) New starting compound: (6Z,9Z,12Z,15Z,18Z)-Tetracosapentaenoyl-CoA => (2E,6Z,9Z,12Z,15Z,18Z)-Tetracosahexaenoyl-CoA. (6Z,9Z,12Z,15Z,18Z)-Tetracosapentaenoyl-CoA + Oxygen <=> (2E,6Z,9Z,12Z,15Z,18Z)-Tetracosahexaenoyl-CoA + Hydrogen peroxide (R07950, EC 1.3.3.6). Catalysed by acyl-CoA oxidase: Acox3, Acox1.
6) (2E,6Z,9Z,12Z,15Z,18Z)-Tetracosahexaenoyl-CoA => (3R,6Z,9Z,12Z,15Z,18Z)-3-Hydroxytetracosapentaenoyl-CoA. (3R,6Z,9Z,12Z,15Z,18Z)-3-Hydroxytetracosapentaenoyl-CoA <=> (2E,6Z,9Z,12Z,15Z,18Z)-Tetracosahexaenoyl-CoA + H2O (R07951, EC 4.2.1.119). Catalysed by (3R)-3-hydroxyacyl-CoA dehydrogenase / 3a,7a,12a-trihydroxy-5b-cholest-24-enoyl-CoA hydratase / enoyl-CoA hydratase 2: Hsd17b4.
7) (3R,6Z,9Z,12Z,15Z,18Z)-3-Hydroxytetracosapentaenoyl-CoA => (6Z,9Z,12Z,15Z,18Z)-3-Oxotetracosapentaenoyl-CoA. (3R,6Z,9Z,12Z,15Z,18Z)-3-Hydroxytetracosapentaenoyl-CoA + NAD+ <=> (6Z,9Z,12Z,15Z,18Z)-3-Oxotetracosapentaenoyl-CoA + NADH + H+ (R07952, EC 1.1.1.-). Catalysed by (3R)-3-hydroxyacyl-CoA dehydrogenase / 3a,7a,12a-trihydroxy-5b-cholest-24-enoyl-CoA hydratase / enoyl-CoA hydratase 2: Hsd17b4.
8) (6Z,9Z,12Z,15Z,18Z)-3-Oxotetracosapentaenoyl-CoA => (4Z,7Z,10Z,13Z,16Z)-Docosapentaenoyl-CoA. (4Z,7Z,10Z,13Z,16Z)-Docosapentaenoyl-CoA + Acetyl-CoA <=> CoA + (6Z,9Z,12Z,15Z,18Z)-3-Oxotetracosapentaenoyl-CoA (R07953, EC 2.3.1.16, 2.3.1.176). Catalysed by acetyl-CoA acyltransferase 1: Acaa1, 101714191; sterol carrier protein 2: Scp2.

Further reactions
  (4Z,7Z,10Z,13Z,16Z,19Z)-Docosahexaenoyl-CoA => (4Z,7Z,10Z,13Z,16Z,19Z)-Docosahexaenoic acid. (4Z,7Z,10Z,13Z,16Z,19Z)-Docosahexaenoyl-CoA + H2O <=> CoA + (4Z,7Z,10Z,13Z,16Z,19Z)-Docosahexaenoic acid (R08180, EC 3.1.2.2). Catalysed by acyl-coenzyme A thioesterase 1/2/4: 101722826.
  Palmitoyl-CoA => Hexadecanoic acid. Palmitoyl-CoA + H2O <=> CoA + Hexadecanoic acid (R01274, EC 3.1.2.2). Catalysed by acyl-coenzyme A thioesterase 1/2/4: 101722826; acyl-coenzyme A thioesterase 7: Acot7 (101705865).
  Palmitoyl-CoA => 3-Oxostearoyl-CoA + CO2 + CoA. Malonyl-CoA + Palmitoyl-CoA <=> 3-Oxostearoyl-CoA + CoA + CO2 (R07758, EC 2.3.1.199). Catalysed by elongation of very long chain fatty acids protein 6: Elovl6 (101721348).
  3-Oxostearoyl-CoA + NADPH + H+ => NADP+ + 3-Hydroxyoctadecanoyl-CoA. 3-Oxostearoyl-CoA + NADPH + H+ <=> 3-Hydroxyoctadecanoyl-CoA + NADP+ (R07759, EC 1.1.1.330). Catalysed by 17beta-estradiol 17-dehydrogenase / very-long-chain 3-oxoacyl-CoA reductase: Hsd17b12 (101717552).
  3-Hydroxyoctadecanoyl-CoA => (2E)-Octadecenoyl-CoA. 3-Hydroxyoctadecanoyl-CoA <=> (2E)-Octadecenoyl-CoA + H2O (R07760, EC 4.2.1.134). Catalysed by very-long-chain (3R)-3-hydroxyacyl-CoA dehydratase: Hacd2 (101703393), Hacd4 (101698416), Hacd3 (101719524), Hacd1 (101718268).
  NADPH + H+ + (2E)-Octadecenoyl-CoA => Stearoyl-CoA. (2E)-Octadecenoyl-CoA + NADPH + H+ <=> Stearoyl-CoA + NADP+ (R07761, EC 1.3.1.93). Catalysed by very-long-chain enoyl-CoA reductase: Tecr (101716060).
  Stearoyl-CoA => Oleoyl-CoA. Stearoyl-CoA + 2 Ferrocytochrome b5 + Oxygen + 2 H+ <=> Oleoyl-CoA + 2 Ferricytochrome b5 + 2 H2O (R02222, EC 1.14.19.1). Catalysed by stearoyl-CoA desaturase (Delta-9 desaturase): LOC101720934 (101720934), Scd5 (101720544), LOC101715076 (101715076).
  Oleoyl-CoA => (9Z)-Octadecenoic acid. Oleoyl-CoA + H2O <=> CoA + (9Z)-Octadecenoic acid (R08176, EC 3.1.2.2). Catalysed by acyl-coenzyme A thioesterase 1/2/4: 101722826; acyl-coenzyme A thioesterase 7: Acot7.
  Linoleoyl-CoA => gamma-Linolenoyl-CoA. Linoleoyl-CoA + 2 Ferrocytochrome b5 + Oxygen + 2 H+ <=> gamma-Linolenoyl-CoA + 2 Ferricytochrome b5 + 2 H2O (R03814, EC 1.14.19.3). Catalysed by acyl-CoA 6-desaturase (Delta-6 desaturase): Fads2 (101726663).
  gamma-Linolenoyl-CoA => (6Z,9Z,12Z)-Octadecatrienoic acid. gamma-Linolenoyl-CoA + H2O <=> CoA + (6Z,9Z,12Z)-Octadecatrienoic acid (R08181, EC 3.1.2.2). Catalysed by acyl-coenzyme A thioesterase 1/2/4: 101722826; acyl-coenzyme A thioesterase 7: Acot7.
  Linoleoyl-CoA => Linoleate. Linoleoyl-CoA + H2O <=> CoA + Linoleate (R08177, EC 3.1.2.2). Catalysed by acyl-coenzyme A thioesterase 1/2/4: 101722826; acyl-coenzyme A thioesterase 7: Acot7.
  (9Z,12Z,15Z)-Octadecatrienoyl-CoA => (6Z,9Z,12Z,15Z)-Octadecatetraenoyl-CoA. (9Z,12Z,15Z)-Octadecatrienoyl-CoA + 2 Ferrocytochrome b5 + Oxygen + 2 H+ <=> (6Z,9Z,12Z,15Z)-Octadecatetraenoyl-CoA + 2 Ferricytochrome b5 + 2 H2O (R07933, EC 1.14.19.3). Catalysed by acyl-CoA 6-desaturase (Delta-6 desaturase): Fads2.
  (9Z,12Z,15Z)-Octadecatrienoyl-CoA => (9Z,12Z,15Z)-Octadecatrienoic acid. (9Z,12Z,15Z)-Octadecatrienoyl-CoA + H2O <=> CoA + (9Z,12Z,15Z)-Octadecatrienoic acid (R08178, EC 3.1.2.2). Catalysed by acyl-coenzyme A thioesterase 1/2/4: 101722826; acyl-coenzyme A thioesterase 7: Acot7.
  Oleoyl-CoA => (6Z,9Z)-Octadecadienoyl-CoA. Oleoyl-CoA + 2 Ferrocytochrome b5 + Oxygen + 2 H+ <=> (6Z,9Z)-Octadecadienoyl-CoA + 2 Ferricytochrome b5 + 2 H2O (R12167, EC 1.14.19.3). Catalysed by acyl-CoA 6-desaturase (Delta-6 desaturase): Fads2.
  Stearoyl-CoA => Octadecanoic acid. Stearoyl-CoA + H2O <=> CoA + Octadecanoic acid (R08174, EC 3.1.2.2). Catalysed by acyl-coenzyme A thioesterase 1/2/4: 101722826; acyl-coenzyme A thioesterase 7: Acot7.
  Eicosanoyl-CoA => Icosanoic acid. Eicosanoyl-CoA + H2O <=> CoA + Icosanoic acid (R08175, EC 3.1.2.2). Catalysed by acyl-coenzyme A thioesterase 1/2/4: 101722826.
  (9Z,12Z,15Z,18Z,21Z)-Tetracosapentaenoyl-CoA => (6Z,9Z,12Z,15Z,18Z,21Z)-Tetracosahexaenoyl-CoA. (9Z,12Z,15Z,18Z,21Z)-Tetracosapentaenoyl-CoA + 2 Ferrocytochrome b5 + Oxygen + 2 H+ <=> (6Z,9Z,12Z,15Z,18Z,21Z)-Tetracosahexaenoyl-CoA + 2 Ferricytochrome b5 + 2 H2O (R11110, EC 1.14.19.3). Catalysed by acyl-CoA 6-desaturase (Delta-6 desaturase): Fads2.
  (9Z,12Z,15Z,18Z)-Tetracosatetraenoyl-CoA => (6Z,9Z,12Z,15Z,18Z)-Tetracosapentaenoyl-CoA. (9Z,12Z,15Z,18Z)-Tetracosatetraenoyl-CoA + 2 Ferrocytochrome b5 + Oxygen + 2 H+ <=> (6Z,9Z,12Z,15Z,18Z)-Tetracosapentaenoyl-CoA + 2 Ferricytochrome b5 + 2 H2O (R11111, EC 1.14.19.3). Catalysed by acyl-CoA 6-desaturase (Delta-6 desaturase): Fads2.
  Icosenoyl-CoA => (8Z,11Z)-Icosadienoyl-CoA. Icosenoyl-CoA + 2 Ferrocytochrome b5 + Oxygen + 2 H+ <=> (8Z,11Z)-Icosadienoyl-CoA + 2 Ferricytochrome b5 + 2 H2O (R12168, EC 1.14.19.3). Catalysed by acyl-CoA 6-desaturase (Delta-6 desaturase): Fads2.
  (8Z,11Z)-Icosadienoyl-CoA => (5Z,8Z,11Z)-Icosatrienoyl-CoA. (8Z,11Z)-Icosadienoyl-CoA + 2 Ferrocytochrome b5 + Oxygen + 2 H+ <=> (5Z,8Z,11Z)-Icosatrienoyl-CoA + 2 Ferricytochrome b5 + 2 H2O (R12169, EC 1.14.19.44). Catalysed by acyl-CoA (8-3)-desaturase (Delta-5 desaturase): Fads1 (101698014).
  (11Z,14Z,17Z)-Icosatrienoyl-CoA => (8Z,11Z,14Z,17Z)-Icosatetraenoyl-CoA. (11Z,14Z,17Z)-Icosatrienoyl-CoA + 2 Ferrocytochrome b5 + Oxygen + 2 H+ <=> (8Z,11Z,14Z,17Z)-Icosatetraenoyl-CoA + 2 Ferricytochrome b5 + 2 H2O (R12170, EC 1.14.19.3). Catalysed by acyl-CoA 6-desaturase (Delta-6 desaturase): Fads2.
  (8Z,11Z,14Z,17Z)-Icosatetraenoyl-CoA => (5Z,8Z,11Z,14Z,17Z)-Icosapentaenoyl-CoA. (8Z,11Z,14Z,17Z)-Icosatetraenoyl-CoA + 2 Ferrocytochrome b5 + Oxygen + 2 H+ <=> (5Z,8Z,11Z,14Z,17Z)-Icosapentaenoyl-CoA + 2 Ferricytochrome b5 + 2 H2O (R11060, EC 1.14.19.44). Catalysed by acyl-CoA (8-3)-desaturase (Delta-5 desaturase): Fads1.
  (5Z,8Z,11Z,14Z,17Z)-Icosapentaenoyl-CoA => (5Z,8Z,11Z,14Z,17Z)-Icosapentaenoic acid. (5Z,8Z,11Z,14Z,17Z)-Icosapentaenoyl-CoA + H2O <=> CoA + (5Z,8Z,11Z,14Z,17Z)-Icosapentaenoic acid (R08179, EC 3.1.2.2). Catalysed by acyl-coenzyme A thioesterase 1/2/4: 101722826.
  (11Z,14Z)-Icosadienoyl-CoA => 8,11,14-Eicosatrienoyl-CoA. (11Z,14Z)-Icosadienoyl-CoA + 2 Ferrocytochrome b5 + Oxygen + 2 H+ <=> 8,11,14-Eicosatrienoyl-CoA + 2 Ferricytochrome b5 + 2 H2O (R12171, EC 1.14.19.3). Catalysed by acyl-CoA 6-desaturase (Delta-6 desaturase): Fads2.
  8,11,14-Eicosatrienoyl-CoA => Dihomo-gamma-linolenate. 8,11,14-Eicosatrienoyl-CoA + H2O <=> CoA + Dihomo-gamma-linolenate (R08182, EC 3.1.2.2). Catalysed by acyl-coenzyme A thioesterase 1/2/4: 101722826.
  8,11,14-Eicosatrienoyl-CoA => Arachidonyl-CoA. 8,11,14-Eicosatrienoyl-CoA + 2 Ferrocytochrome b5 + Oxygen + 2 H+ <=> Arachidonyl-CoA + 2 Ferricytochrome b5 + 2 H2O (R11059, EC 1.14.19.44). Catalysed by acyl-CoA (8-3)-desaturase (Delta-5 desaturase): Fads1.
  Arachidonyl-CoA => Arachidonate. Arachidonyl-CoA + H2O <=> CoA + Arachidonate (R08183, EC 3.1.2.2). Catalysed by acyl-coenzyme A thioesterase 1/2/4: 101722826.
  Palmitoyl-CoA => Sapienoyl-CoA. Palmitoyl-CoA + 2 Ferrocytochrome b5 + Oxygen + 2 H+ <=> Sapienoyl-CoA + 2 Ferricytochrome b5 + 2 H2O (R12172, EC 1.14.19.3). Catalysed by acyl-CoA 6-desaturase (Delta-6 desaturase): Fads2.
  Palmitoyl-CoA => Palmitoleoyl-CoA. Palmitoyl-CoA + 2 Ferrocytochrome b5 + Oxygen + 2 H+ <=> Palmitoleoyl-CoA + 2 Ferricytochrome b5 + 2 H2O (R12173, EC 1.14.19.1). Catalysed by stearoyl-CoA desaturase (Delta-9 desaturase): LOC101720934, Scd5, LOC101715076.

Other genes on the map
  Elovl1 (101705922): ELOVL fatty acid elongase 1 [K10247; EC 2.3.1.199]
  Elovl2 (101699326): ELOVL fatty acid elongase 2 [K10205; EC 2.3.1.199]
  Elovl3 (101710549): ELOVL fatty acid elongase 3 [K10248; EC 2.3.1.199]
  Elovl4 (101701805): ELOVL fatty acid elongase 4 [K10249; EC 2.3.1.199]
  Elovl5 (101717423): ELOVL fatty acid elongase 5 [K10244; EC 2.3.1.199]
  Elovl7 (101725989): ELOVL fatty acid elongase 7 [K10250; EC 2.3.1.199]
  Baat (101716142): bile acid-CoA:amino acid N-acyltransferase [K00659; EC 2.3.1.65, 3.1.2.27, 3.1.2.2]
  101717293: bile acid-CoA:amino acid N-acyltransferase [K00659; EC 2.3.1.65, 3.1.2.27, 3.1.2.2]

Compounds on the reference map, across all species
Palmitoyl-CoA; Arachidonate; Hexadecanoic acid; Stearoyl-CoA; Oleoyl-CoA; (9Z)-Octadecenoic acid; Oleoyl-[acyl-carrier protein]; Octadecanoic acid; Linoleate; Eicosanoyl-CoA; Linoleoyl-CoA; Arachidonyl-CoA; gamma-Linolenoyl-CoA; Dihomo-gamma-linolenate; 8,11,14-Eicosatrienoyl-CoA; Octadecanoyl-[acyl-carrier protein]; Hexadecanoyl-[acp]; Icosanoic acid; (6Z,9Z,12Z)-Octadecatrienoic acid; (9Z,12Z,15Z)-Octadecatrienoic acid; (5Z,8Z,11Z,14Z,17Z)-Icosapentaenoic acid; (4Z,7Z,10Z,13Z,16Z,19Z)-Docosahexaenoic acid; Docosanoic acid; Erucic acid; Tetracosanoic acid; (15Z)-Tetracosenoic acid; Linoleoyl-[acyl-carrier protein]; alpha-Linolenoyl-ACP; (9Z,12Z,15Z)-Octadecatrienoyl-CoA; (6Z,9Z,12Z,15Z)-Octadecatetraenoyl-CoA; (8Z,11Z,14Z,17Z)-Icosatetraenoyl-CoA; (5Z,8Z,11Z,14Z,17Z)-Icosapentaenoyl-CoA; (7Z,10Z,13Z,16Z,19Z)-Docosapentaenoyl-CoA; (9Z,12Z,15Z,18Z,21Z)-Tetracosapentaenoyl-CoA; (6Z,9Z,12Z,15Z,18Z,21Z)-Tetracosahexaenoyl-CoA; (4Z,7Z,10Z,13Z,16Z,19Z)-Docosahexaenoyl-CoA; (7Z,10Z,13Z,16Z)-Docosatetraenoyl-CoA; (9Z,12Z,15Z,18Z)-Tetracosatetraenoyl-CoA; (6Z,9Z,12Z,15Z,18Z)-Tetracosapentaenoyl-CoA; (4Z,7Z,10Z,13Z,16Z)-Docosapentaenoyl-CoA; (11Z,14Z,17Z)-Icosatrienoyl-CoA; (11Z,14Z)-Icosadienoyl-CoA; (7Z,10Z,13Z,16Z,19Z)-Docosapentaenoic acid; Icosatrienoic acid; Icosadienoic acid; Icosenoic acid; Adrenic acid; Docosanoyl-CoA; Tetracosanoyl-CoA; Icosenoyl-CoA; Docosenoyl-CoA; Tetracosenoyl-CoA; (13Z,16Z)-Docosadienoic acid; (13Z,16Z)-Docosadienoyl-CoA; Ximenoyl-CoA; Palmitoleoyl-CoA; Cerotoyl-CoA; Montanoyl-CoA; (6Z,9Z)-Octadecadienoyl-CoA; (8Z,11Z)-Icosadienoyl-CoA; (5Z,8Z,11Z)-Icosatrienoyl-CoA; (7Z,10Z,13Z)-Docosatrienoyl-CoA; Sapienoyl-CoA; cis-Vaccenoyl-CoA; Paullinoyl-CoA; (11Z,14Z,17Z,20Z,23Z)-Hexacosapentaenoyl-CoA; (13Z,16Z,19Z,22Z,25Z)-Octacosapentaenoyl-CoA; (8Z,11Z,14Z,17Z,20Z,23Z)-Hexacosahexaenoyl-CoA; (10Z,13Z,16Z,19Z,22Z,25Z)-Octacosahexaenoyl-CoA; (11Z,14Z,17Z,20Z)-Hexacosatetraenoyl-CoA; (13Z,16Z,19Z,22Z)-Octacosatetraenoyl-CoA; (8Z,11Z,14Z,17Z,20Z)-Hexacosapentaenoyl-CoA; (10Z,13Z,16Z,19Z,22Z)-Octacosapentaenoyl-CoA; (6Z,9Z)-Hexadecadienoyl-CoA

Modules complete in this genome
  Fatty acid elongation in endoplasmic reticulum (M00415)
  beta-Oxidation, peroxisome, VLCFA (M00861)
